NAD(+) biosynthesis in Neisseria canis

Class: Cofactor biosynthesis. Proteins placed by automatic annotation (unreviewed entries).

Sub-pathway: nicotinate D-ribonucleotide from nicotinate
Step 1 of 1: nicotinate phosphoribosyltransferase (EC 6.3.4.21). Genes: pncB2 (NCTC10296_00024, A0A448D4R9)
  5-phospho-alpha-D-ribose 1-diphosphate + nicotinate + ATP + H2O = nicotinate beta-D-ribonucleotide + ADP + phosphate + diphosphate [RHEA:36163]

Sub-pathway: deamido-NAD(+) from nicotinate D-ribonucleotide
Step 1 of 1: nicotinate-nucleotide adenylyltransferase (EC 2.7.7.18). Genes: nadD (NCTC10296_01009, A0A1X3CXL2)
  nicotinate beta-D-ribonucleotide + ATP + H(+) = deamido-NAD(+) + diphosphate [RHEA:22860]

Sub-pathway: NAD(+) from deamido-NAD(+) (ammonia route)
Step 1 of 1: NAD(+) synthase (EC 6.3.1.5). Genes: nadE (NCTC10296_01697, A0A448D9C5)
  deamido-NAD(+) + NH4(+) + ATP = AMP + diphosphate + NAD(+) + H(+) [RHEA:21188]

Not placed at a step:
Other members. Genes: pncB (NCTC10296_00030, A0A3S4NG39)
